Hopanoid biosynthesis in Desulfuromonas soudanensis

Class: Secondary metabolite biosynthesis. Proteins placed by automatic annotation (unreviewed entries).

Other members. Genes: DSOUD_2759 (A0A0M4D874)
